Organism: Ascodesmis nigricans. Proteins placed by automatic annotation (unreviewed entries).

Sub-pathway: thiamine diphosphate from thiamine
Step 1 of 1: thiamine diphosphokinase (EC 2.7.6.2). Genes: EX30DRAFT_327661 (A0A4S2N409)
  thiamine + ATP = thiamine diphosphate + AMP + H(+) [RHEA:11576]

Sub-pathway: thiamine phosphate from 4-amino-2-methyl-5-diphosphomethylpyrimidine and 4-methyl-5-(2-phosphoethyl)-thiazole
Step 1 of 1: thiamine phosphate synthase (EC 2.5.1.3); hydroxyethylthiazole kinase (EC 2.7.1.50). Genes: EX30DRAFT_314748 (A0A4S2N8H6)
  4-methyl-5-(2-phosphooxyethyl)-thiazole + 4-amino-2-methyl-5-(diphosphooxymethyl)pyrimidine + H(+) = thiamine phosphate + diphosphate [RHEA:22328]
  2-[(2R,5Z)-2-carboxy-4-methylthiazol-5(2H)-ylidene]ethyl phosphate + 4-amino-2-methyl-5-(diphosphooxymethyl)pyrimidine + 2 H(+) = thiamine phosphate + CO2 + diphosphate [RHEA:47844]
  2-(2-carboxy-4-methylthiazol-5-yl)ethyl phosphate + 4-amino-2-methyl-5-(diphosphooxymethyl)pyrimidine + 2 H(+) = thiamine phosphate + CO2 + diphosphate [RHEA:47848]
  5-(2-hydroxyethyl)-4-methylthiazole + ATP = 4-methyl-5-(2-phosphooxyethyl)-thiazole + ADP + H(+) [RHEA:24212]

Pathway: thiamine diphosphate biosynthesis (cofactor biosynthesis) in Ascodesmis nigricans.
